Organism: Chenopodium quinoa
Source: MapMan bin assignment (MapMan store resource 546)

Genes assigned to this bin (2):
- aur62033952-ra
- aur62029057-ra

MapMan bin: Multi-process regulation > retrograde signalling > transcription factor (ANAC13/17)
Identifier: 27.15.4
Parent bin: Multi-process regulation > retrograde signalling
